Vitamin B6 metabolism - Streptomyces cinnabarinus
KEGG pathway scir00750
Organism: Streptomyces cinnabarinus (Prokaryotes > Bacteria > Actinomycetota > Streptomyces)
Derived from the reference map by orthology, which does not show that the pathway is active here.
Class: Metabolism > Metabolism of cofactors and vitamins

[Reactions]
2-Oxo-3-hydroxy-4-phosphobutanoate <=> O-Phospho-4-hydroxy-L-threonine. O-Phospho-4-hydroxy-L-threonine + 2-Oxoglutarate <=> 2-Oxo-3-hydroxy-4-phosphobutanoate + L-Glutamate (R05085, EC 2.6.1.52). Catalysed by phosphoserine aminotransferase: serC (STRCI_003716).
Pyridoxine phosphate => Pyridoxal phosphate. Pyridoxine phosphate + Oxygen <=> Hydrogen peroxide + Pyridoxal phosphate (R00278, EC 1.4.3.5). Catalysed by pyridoxamine 5'-phosphate oxidase: STRCI_003655, pdxH (STRCI_003696), STRCI_007821.
D-Ribose 5-phosphate + D-Glyceraldehyde 3-phosphate + L-Glutamine => Pyridoxal phosphate. D-Ribose 5-phosphate + D-Glyceraldehyde 3-phosphate + L-Glutamine <=> Pyridoxal phosphate + L-Glutamate + 3 H2O + Orthophosphate (R10089, EC 4.3.3.6). Catalysed by pyridoxal 5'-phosphate synthase pdxS subunit: pdxS (STRCI_001573); pyridoxal 5'-phosphate synthase pdxT subunit: pdxT (STRCI_001572).
O-Phospho-4-hydroxy-L-threonine => 4-Hydroxy-L-threonine. O-Phospho-4-hydroxy-L-threonine + H2O <=> 4-Hydroxy-L-threonine + Orthophosphate (R05086, EC 4.2.3.1). Catalysed by threonine synthase: thrC (STRCI_003767), thrC (STRCI_005514).
Pyridoxine <=> Pyridoxal. Pyridoxine + NADP+ <=> Pyridoxal + NADPH + H+ (R01708, EC 1.1.1.65). Catalysed by pyridoxine 4-dehydrogenase: STRCI_008152.
Pyridoxine <=> Pyridoxal. Pyridoxine + Oxygen <=> Pyridoxal + Hydrogen peroxide (R01711, EC 1.4.3.5). Catalysed by pyridoxamine 5'-phosphate oxidase: STRCI_003655, pdxH, STRCI_007821.
Pyridoxamine phosphate => Pyridoxal phosphate. Pyridoxamine phosphate + H2O + Oxygen <=> Pyridoxal phosphate + Ammonia + Hydrogen peroxide (R00277, EC 1.4.3.5). Catalysed by pyridoxamine 5'-phosphate oxidase: STRCI_003655, pdxH, STRCI_007821.
Pyridoxamine <=> Pyridoxal. Pyridoxamine + H2O + Oxygen <=> Pyridoxal + Ammonia + Hydrogen peroxide (R01710, EC 1.4.3.5). Catalysed by pyridoxamine 5'-phosphate oxidase: STRCI_003655, pdxH, STRCI_007821.

[Modules complete in this genome]
Pyridoxal phosphate biosynthesis, R5P + glyceraldehyde-3P + glutamine => pyridoxal-P (M00916)
